# Biotin metabolism - Mycolicibacterium litorale
KEGG pathway mll00780
Organism: Mycolicibacterium litorale (Prokaryotes > Bacteria > Actinomycetota > Mycolicibacterium)
Genes are placed on KEGG's reference pathway by orthology. The organism may not use every step.
Only part of this genome's gene assignments is listed here.
Class: Metabolism > Metabolism of cofactors and vitamins

Biotin (vitamin H or vitamin B7) is the essential cofactor of biotin-dependent carboxylases, such as pyruvate carboxylase and acetyl-CoA carboxylase. Mammals cannot synthesize biotin, while in bacteria, fungi, and plants it is synthesized from pimelate thioester through different pathways. In E. coli and many organisms, pimelate thioester is derived from malonyl-ACP. The pathway starts with the methylation to malonyl-ACP methyl ester, followed by the fatty acid chain elongation cycle to form pimeloyl-ACP methyl ester, which is then demethylated to form pimeloyl-ACP. Pimeloyl-ACP is converted to biotin through the final four steps in the biotin bicyclic ring assembly, which are conserved among biotin-producing organisms. In B. subtilis, biotin is derived from pimeloyl-ACP formed by oxidative cleavage of long-chain acyl-ACPs. Some bacteria synthesize biotin from pimeloyl-CoA derived from pimelate. Biotin is covalently attached to biotin-dependent carboxylase by biotin protein ligase, also known as holocarboxylase synthase in mammals, to form an active holocarboxylase. After degradation of the biotinylated carboxylase into biocytin, it is further degraded by biotinidase to release free biotin, which is recycled in holocarboxylase synthesis. Biotin is catabolized by beta-oxidation of the valeric acid side chain or oxidation of sulfur in the heterocyclic ring.

## Reactions
3-Ketoglutaryl-[acp] methyl ester => 3-Hydroxyglutaryl-[acp] methyl ester. 3-Ketoglutaryl-[acp] methyl ester + NADPH + H+ <=> 3-Hydroxyglutaryl-[acp] methyl ester + NADP+ (R10116, EC 1.1.1.100). Catalysed by 3-oxoacyl-[acyl-carrier protein] reductase: B1R94_00490, B1R94_01600, B1R94_11975, B1R94_23285, B1R94_23790, B1R94_23840, B1R94_24180, B1R94_25335, B1R94_26440.
3-Ketopimeloyl-[acp] methyl ester => 3-Hydroxypimeloyl-[acp] methyl ester. 3-Ketopimeloyl-[acp] methyl ester + NADPH + H+ <=> 3-Hydroxypimeloyl-[acp] methyl ester + NADP+ (R10120, EC 1.1.1.100). Catalysed by 3-oxoacyl-[acyl-carrier protein] reductase: B1R94_00490, B1R94_01600, B1R94_11975, B1R94_23285, B1R94_23790, B1R94_23840, B1R94_24180, B1R94_25335, B1R94_26440.
Biotin sulfoxide => Biotin. Biotin sulfoxide + NADPH + H+ <=> Biotin + NADP+ + H2O (R10127, EC 1.-.-.-). Catalysed by biotin/methionine sulfoxide reductase: B1R94_17305.
